A KEGG organism pathway
Organism: Poeciliopsis prolifica (blackstripe livebearer) (Eukaryotes > Animals > Fishes > other Teleostei)
Projected from a reference pathway through KEGG orthologs, so not all of it need apply to this organism.

## Genes
  pop1 (129367430): ribonucleases P\/MRP protein subunit POP1 isoform X1 [K01164; EC 3.1.26.5]
  129353699: 18S ribosomal RNA [K01979]
  129356067: 18S ribosomal RNA [K01979]
  129357586: 18S ribosomal RNA [K01979]
  129357593: 18S ribosomal RNA [K01979]
  129357594: 18S ribosomal RNA [K01979]
  129357698: 18S ribosomal RNA [K01979]
  129357779: 18S ribosomal RNA [K01979]
  129357782: 18S ribosomal RNA [K01979]
  129357793: 18S ribosomal RNA [K01979]
  129357827: 18S ribosomal RNA [K01979]
  129357875: 18S ribosomal RNA [K01979]
  129357885: 18S ribosomal RNA [K01979]
  129357908: 18S ribosomal RNA [K01979]
  129357930: 18S ribosomal RNA [K01979]
  129357946: 18S ribosomal RNA [K01979]
  129357956: 18S ribosomal RNA [K01979]
  129357966: 18S ribosomal RNA [K01979]
  129357967: 18S ribosomal RNA [K01979]
  129357996: 18S ribosomal RNA [K01979]
  129358002: 18S ribosomal RNA [K01979]
  129358007: 18S ribosomal RNA [K01979]
  129358081: 18S ribosomal RNA [K01979]
  129375993: 18S ribosomal RNA [K01979]
  129357681: 5.8S ribosomal RNA [K01986]
  129357742: 5.8S ribosomal RNA [K01986]
  129357745: 5.8S ribosomal RNA [K01986]
  129357788: 5.8S ribosomal RNA [K01986]
  129357928: 5.8S ribosomal RNA [K01986]
  129358013: 5.8S ribosomal RNA [K01986]
  129368029: 5.8S ribosomal RNA [K01986]
  129374057: 5.8S ribosomal RNA [K01986]
  129374906: 5.8S ribosomal RNA [K01986]
  129374923: 5.8S ribosomal RNA [K01986]
  129356383: casein kinase II subunit alpha'-like [K03097; EC 2.7.11.1]
  129356650: casein kinase II subunit alpha'-like [K03097; EC 2.7.11.1]
  129358452: casein kinase II subunit alpha-like isoform X1 [K03097; EC 2.7.11.1]
  csnk2a2b (129365877): casein kinase II subunit alpha' [K03097; EC 2.7.11.1]
  129371380: casein kinase II subunit alpha [K03097; EC 2.7.11.1]
  csnk2b (129354187): casein kinase II subunit beta [K03115]
  129371553: casein kinase II subunit beta-like [K03115]
  eif6 (129372674): eukaryotic translation initiation factor 6 [K03264]
  pop5 (129372994): ribonuclease P\/MRP protein subunit POP5 [K03537; EC 3.1.26.5]
  pop4 (129353178): ribonuclease P protein subunit p29 [K03538; EC 3.1.26.5]
  rpp30 (129352280): ribonuclease P protein subunit p30 isoform X1 [K03539; EC 3.1.26.5]
  drosha (129378871): ribonuclease 3 [K03685; EC 3.1.26.3]
  gtpbp4 (129353135): nucleolar GTP-binding protein 1 [K06943]
  129351633: LOW QUALITY PROTEIN: serine/threonine-protein kinase RIO1-like [K07178; EC 2.7.11.1]
  129356915: LOW QUALITY PROTEIN: serine/threonine-protein kinase RIO1-like [K07178; EC 2.7.11.1]
  riok2 (129372044): serine/threonine-protein kinase RIO2 [K07179; EC 2.7.11.1]
  nmd3 (129370012): 60S ribosomal export protein NMD3 [K07562]
  ran (129362395): GTP-binding nuclear protein Ran isoform X1 [K07936]
  rcl1 (129366361): RNA 3'-terminal phosphate cyclase-like protein [K11108]
  129360313: H\/ACA ribonucleoprotein complex subunit 1-like isoform X1 [K11128]
  129360317: H\/ACA ribonucleoprotein complex subunit 1-like isoform X1 [K11128]
  nhp2 (129370593): H\/ACA ribonucleoprotein complex subunit 2-like protein [K11129]
  nop10 (129355644): H\/ACA ribonucleoprotein complex subunit 3 [K11130]
  dkc1 (129377338): H\/ACA ribonucleoprotein complex subunit DKC1 [K11131; EC 5.4.99.-]
  129352135: LOW QUALITY PROTEIN: RNA-binding protein NOB1-like [K11883]
  129355798: LOW QUALITY PROTEIN: RNA-binding protein NOB1-like [K11883]
  xrn1 (129362058): 5'-3' exoribonuclease 1 [K12618; EC 3.1.13.-]
  xrn2 (129353657): LOW QUALITY PROTEIN: 5'-3' exoribonuclease 2 [K12619; EC 3.1.13.-]
  129352226: NHP2-like protein 1 [K12845]
  rexo2 (129354015): small fragment nuclease isoform X1 [K13288; EC 3.1.-.-]
  nxf1a (129362455): nuclear RNA export factor 1 isoform X1 [K14284]
  nxt2 (129362425): NTF2-related export protein 2 [K14285]
  xpo1b (129359755): exportin-1 isoform X1 [K14290]
  129367371: small nucleolar RNA U3 [K14483]
  129372581: small nucleolar RNA U3 [K14483]
  129379548: small nucleolar RNA U3 [K14483]
  nat10 (129366476): RNA cytidine acetyltransferase [K14521; EC 2.3.1.-]
  rpp38 (129371083): ribonuclease P protein subunit p38 [K14523; EC 3.1.26.5]
  129353515: ribonuclease P protein subunit p25-like protein [K14525; EC 3.1.26.5]
  rpp25a (129363294): ribonuclease P protein subunit p25a [K14525; EC 3.1.26.5]
  129364154: ribonuclease P protein subunit p25-like [K14525; EC 3.1.26.5]
  129380037: ribonuclease P protein subunit p25-like protein [K14525; EC 3.1.26.5]
  pop7 (129373332): ribonuclease P protein subunit p20 isoform X1 [K14527; EC 3.1.26.5]
  129351682: LOW QUALITY PROTEIN: ribonuclease P protein subunit p40-like [K14530; EC 3.1.26.5]
  129356916: LOW QUALITY PROTEIN: ribonuclease P protein subunit p40-like [K14530; EC 3.1.26.5]
  efl1 (129353183): elongation factor-like GTPase 1 isoform X1 [K14536; EC 3.6.5.-]
  gnl2 (129371017): nucleolar GTP-binding protein 2 [K14537]
  gnl3l (129355422): guanine nucleotide-binding protein-like 3-like protein [K14538]
  gnl3 (129357239): guanine nucleotide-binding protein-like 3 [K14538]
  lsg1 (129379984): large subunit GTPase 1 homolog [K14539; EC 3.6.1.-]
  nol6 (129372112): nucleolar protein 6 [K14544]
  rrp7a (129363409): ribosomal RNA-processing protein 7 homolog A [K14545]
  wdr43 (129365547): WD repeat-containing protein 43 [K14546]
  utp4 (129358280): U3 small nucleolar RNA-associated protein 4 homolog [K14548]
  utp15 (129366252): U3 small nucleolar RNA-associated protein 15 homolog [K14549]
  heatr1 (129368212): HEAT repeat-containing protein 1 isoform X1 [K14550]
  129374604: WD repeat-containing protein 75-like [K14552]
  utp18 (129373767): U3 small nucleolar RNA-associated protein 18 homolog [K14553]
  129356966: LOW QUALITY PROTEIN: WD repeat-containing protein 36-like [K14554]
  tbl3 (129363716): transducin beta-like protein 3 [K14555]
  wdr3 (129361370): LOW QUALITY PROTEIN: WD repeat-containing protein 3 [K14556]
  129379287: LOW QUALITY PROTEIN: WD repeat-containing protein 3-like [K14556]
  pwp2h (129378795): PWP2 small subunit processome component [K14558]
  mphosph10 (129369389): U3 small nucleolar ribonucleoprotein protein MPP10 [K14559]
  imp3 (129361923): U3 small nucleolar ribonucleoprotein protein IMP3 isoform X1 [K14560]
  imp4 (129351585): U3 small nucleolar ribonucleoprotein protein IMP4 [K14561]
  fbl (129353760): rRNA 2'-O-methyltransferase fibrillarin [K14563; EC 2.1.1.-]
  nop56 (129352903): nucleolar protein 56 [K14564]
  nop58 (129378724): nucleolar protein 58 [K14565]
  fcf1 (129365350): rRNA-processing protein FCF1 homolog [K14566]
  129353149: U3 small nucleolar RNA-associated protein 14 homolog A-like [K14567]
  129356602: LOW QUALITY PROTEIN: U3 small nucleolar RNA-associated protein 14 homolog A-like [K14567]
  emg1 (129371229): ribosomal RNA small subunit methyltransferase NEP1 isoform X1 [K14568; EC 2.1.1.260]
  bms1 (129352313): ribosome biogenesis protein BMS1 homolog [K14569]
  zgc:152968 (129365769): RNA exonuclease 1 homolog isoform X1 [K14570; EC 3.1.-.-]
  rexo1 (129370131): RNA exonuclease 1 homolog isoform X1 [K14570; EC 3.1.-.-]
  129376892: RNA exonuclease 5-like [K14570; EC 3.1.-.-]
  nvl (129356545): nuclear valosin-containing protein-like [K14571]
  mdn1 (129369223): midasin isoform X1 [K14572]
  rbm28 (129364160): RNA-binding protein 28 [K14573]
  sbds (129358699): ribosome maturation protein SBDS [K14574]
  129360484: ribosome biogenesis protein SPATA5-like [K14575]
  129360497: ribosome biogenesis protein SPATA5-like [K14575]
  129355394: adenylate kinase isoenzyme 6-like [K18532; EC 2.7.4.3]
  129357374: adenylate kinase isoenzyme 6-like [K18532; EC 2.7.4.3]

This pathway is Ribosome biogenesis in eukaryotes - Poeciliopsis prolifica (blackstripe livebearer).
KEGG pathway pprl03008
Class: Genetic Information Processing > Translation

Ribosomes are the cellular factories responsible for making proteins. In eukaryotes, ribosome biogenesis involves the production and correct assembly of four rRNAs and about 80 ribosomal proteins. It requires hundreds of factors not present in the mature particle. In the absence of these proteins, ribosome biogenesis is stalled and cell growth is terminated even under optimal growth conditions. The primary pre-rRNA transcript is assembled into the 90S pre-ribosome, which contains both 40S and 60S assembly factors. Within this complex, the pre-rRNA is cleaved. pre-60S ribosomes are subjected to several sequential processing steps in the nucleoplasm involving numerous assembly intermediates before it is exported to the cytoplasm and matured into the 60S ribosomal subunit. The pre-40S ribosome is matured to the small ribosomal subunit in the cytoplasm by cleavage.
